A KEGG organism pathway
Organism: Bifidobacterium thermophilum (Prokaryotes > Bacteria > Actinomycetota > Bifidobacterium)
The steps and any description are KEGG's general ones. This genome's genes are matched to them by orthology.

Reaction sequence 1 (genes listed for only part of it)
1. 5-(2-Hydroxyethyl)-4-methylthiazole => 4-Methyl-5-(2-phosphooxyethyl)thiazole. ATP + 5-(2-Hydroxyethyl)-4-methylthiazole <=> ADP + 4-Methyl-5-(2-phosphooxyethyl)thiazole (R04448, EC 2.7.1.50). Catalysed by hydroxyethylthiazole kinase: D805_0559.
2. New starting compound: 4-Amino-5-hydroxymethyl-2-methylpyrimidine => 4-Amino-2-methyl-5-(phosphooxymethyl)pyrimidine. ATP + 4-Amino-5-hydroxymethyl-2-methylpyrimidine <=> ADP + 4-Amino-2-methyl-5-(phosphooxymethyl)pyrimidine (R03471, EC 2.7.1.49). Catalysed by hydroxymethylpyrimidine/phosphomethylpyrimidine kinase: D805_0557, D805_0716.
3. 4-Amino-2-methyl-5-(phosphooxymethyl)pyrimidine => 4-Amino-5-hydroxymethyl-2-methylpyrimidine diphosphate. ATP + 4-Amino-2-methyl-5-(phosphooxymethyl)pyrimidine <=> ADP + 4-Amino-5-hydroxymethyl-2-methylpyrimidine diphosphate (R04509, EC 2.7.4.7). Catalysed by hydroxymethylpyrimidine/phosphomethylpyrimidine kinase: D805_0557, D805_0716.
4. 4-Amino-5-hydroxymethyl-2-methylpyrimidine diphosphate + 4-Methyl-5-(2-phosphooxyethyl)thiazole => Thiamin monophosphate. Reaction R03223. No gene is listed for this step.

Further reactions
- Sulfur-carrier protein => Adenylyl-[sulfur-carrier protein]. Sulfur-carrier protein + ATP <=> Adenylyl-[sulfur-carrier protein] + Diphosphate (R07459, EC 2.7.7.73). Catalysed by sulfur carrier protein ThiS adenylyltransferase: D805_0147.
- 1-Deoxy-D-xylulose 5-phosphate + Iminoglycine + Thiocarboxy-[sulfur-carrier protein] => 2-[(2R,5Z)-2-Carboxy-4-methylthiazol-5(2H)-ylidene]ethyl phosphate. 1-Deoxy-D-xylulose 5-phosphate + Iminoglycine + Thiocarboxy-[sulfur-carrier protein] <=> 2-[(2R,5Z)-2-Carboxy-4-methylthiazol-5(2H)-ylidene]ethyl phosphate + Sulfur-carrier protein + 2 H2O (R10247, EC 2.8.1.10). Catalysed by thiazole synthase: thiG (D805_0146).
- Aminoimidazole ribotide => 4-Amino-2-methyl-5-(phosphooxymethyl)pyrimidine. Aminoimidazole ribotide + S-Adenosyl-L-methionine <=> 4-Amino-2-methyl-5-(phosphooxymethyl)pyrimidine + 5'-Deoxyadenosine + L-Methionine + Formate + CO (R03472, EC 4.1.99.17). Catalysed by phosphomethylpyrimidine synthase: D805_0558.
- Thiamin monophosphate => Thiamine. Thiamin monophosphate + H2O <=> Thiamine + Orthophosphate (R02135, EC 3.1.3.1). Catalysed by alkaline phosphatase: D805_1682.
- Thiamine => Thiamin diphosphate. ATP + Thiamine <=> AMP + Thiamin diphosphate (R00619, EC 2.7.6.2). Catalysed by thiamine pyrophosphokinase: D805_0671.
- Thiamin diphosphate => Thiamin triphosphate. Thiamin diphosphate + ADP <=> Thiamin triphosphate + AMP (R11319, EC 2.7.4.3). Catalysed by adenylate kinase: adk (D805_1430).
- Thiamine => 4-Amino-5-hydroxymethyl-2-methylpyrimidine + 5-(2-Hydroxyethyl)-4-methylthiazole. Thiamine + H2O <=> 4-Amino-5-hydroxymethyl-2-methylpyrimidine + 5-(2-Hydroxyethyl)-4-methylthiazole + H+ (R02133, EC 3.5.99.2). Catalysed by thiaminase (transcriptional activator TenA): D805_1323.
- 4-Amino-5-aminomethyl-2-methylpyrimidine => 4-Amino-5-hydroxymethyl-2-methylpyrimidine. 4-Amino-5-aminomethyl-2-methylpyrimidine + H2O <=> 4-Amino-5-hydroxymethyl-2-methylpyrimidine + Ammonia (R09993, EC 3.5.99.2). Catalysed by thiaminase (transcriptional activator TenA): D805_1323.
- D-Glyceraldehyde 3-phosphate + Pyruvate => 1-Deoxy-D-xylulose 5-phosphate. Pyruvate + D-Glyceraldehyde 3-phosphate <=> 1-Deoxy-D-xylulose 5-phosphate + CO2 (R05636, EC 2.2.1.7). Catalysed by 1-deoxy-D-xylulose-5-phosphate synthase: D805_1213.
- [Enzyme]-cysteine + L-Cysteine => [Enzyme]-S-sulfanylcysteine. [Enzyme]-cysteine + L-Cysteine <=> [Enzyme]-S-sulfanylcysteine + L-Alanine (R07460, EC 2.8.1.7). Catalysed by cysteine desulfurase: D805_1311.

Name of this pathway: Thiamine metabolism - Bifidobacterium thermophilum
KEGG pathway btp00730
Class: Metabolism > Metabolism of cofactors and vitamins
